Target: PRF1
Organism: Homo sapiens
Evidence: text mining, prediction, high-throughput screens or automatic expansion of pathway diagrams; not curated as such by hand
Identifier: P14222
Protein name: Perforin-1

Text-mined or predicted regulation:
ELF4 (ETS-related transcription factor Elf-4) induces transcription of PRF1 [ExTRI, GEREDB; PMID 12387738, 15013761, 16904644, 17213815]
EOMES (Eomesodermin homolog) induces transcription of PRF1 [ExTRI; PMID 17566017, 20096607, 23409078]
ZNF395 (Zinc finger protein 395) induces transcription of PRF1 [ExTRI; PMID 11340190, 17222571]
FOSB+JUN complex induces transcription of PRF1 [ExTRI; PMID 12700414]
FOSB+JUNB complex induces transcription of PRF1 [ExTRI; PMID 12700414]
FOSB+JUND complex induces transcription of PRF1 [ExTRI; PMID 12700414]
FOSL1+JUN complex induces transcription of PRF1 [ExTRI; PMID 12700414]
FOSL1+JUNB complex induces transcription of PRF1 [ExTRI; PMID 12700414]
FOSL1+JUND complex induces transcription of PRF1 [ExTRI; PMID 12700414]
FOSL2+JUN complex induces transcription of PRF1 [ExTRI; PMID 12700414]
FOSL2+JUNB complex induces transcription of PRF1 [ExTRI; PMID 12700414]
FOSL2+JUND complex induces transcription of PRF1 [ExTRI; PMID 12700414]
FOS+JUN complex induces transcription of PRF1 [ExTRI; PMID 12700414]
FOS+JUNB complex induces transcription of PRF1 [ExTRI; PMID 12700414]
FOS+JUND complex induces transcription of PRF1 [ExTRI; PMID 12700414]
JUN complex induces transcription of PRF1 [ExTRI; PMID 12700414]
JUNB complex induces transcription of PRF1 [ExTRI; PMID 12700414]
JUNB+JUND complex induces transcription of PRF1 [ExTRI; PMID 12700414]
JUND complex induces transcription of PRF1 [ExTRI; PMID 12700414]
JUN+JUNB complex induces transcription of PRF1 [ExTRI; PMID 12700414]
JUN+JUND complex induces transcription of PRF1 [ExTRI; PMID 12700414]
MITF (Microphthalmia-associated transcription factor) induces transcription of PRF1 [ExTRI, PAZAR, DoRothEA confidence D; PMID 11264174]
SPIC (Transcription factor Spi-C) induces transcription of PRF1 [ExTRI; PMID 20096607]
Transcription factors without a cited paper, each regulates transcription of PRF1: ADNP, CREB3, E2F5, LYL1, MEIS2, NEUROD1, PBX2, PKNOX1, PROX1, ZNF83 [ReMap, DoRothEA confidence D]; CEBPA, EGR1, ESR1, HNF4A, SPI1, ZNF263 [PAZAR, DoRothEA confidence D]; FOS [HOCOMOCO, PAZAR, DoRothEA confidence C]; YY1 [ENCODE-distal]